Glycolysis in Halovulum marinum

Class: Carbohydrate degradation. Proteins placed by automatic annotation (unreviewed entries).

Sub-pathway: D-glyceraldehyde 3-phosphate and glycerone phosphate from D-glucose
Step 2 of 4: glucose-6-phosphate isomerase (EC 5.3.1.9). Genes: pgi (GE300_13575, A0A6L5Z230)
  alpha-D-glucose 6-phosphate = beta-D-fructose 6-phosphate [RHEA:11816]

Sub-pathway: D-glyceraldehyde 3-phosphate from glycerone phosphate
Step 1 of 1: triose-phosphate isomerase (EC 5.3.1.1). Genes: tpiA (GE300_15505, A0A6L5Z4H9)
  D-glyceraldehyde 3-phosphate = dihydroxyacetone phosphate [RHEA:18585]

Sub-pathway: pyruvate from D-glyceraldehyde 3-phosphate
Step 2 of 5: phosphoglycerate kinase (EC 2.7.2.3). Genes: pgk (GE300_05190, A0A6L5YYN5)
  (2R)-3-phosphoglycerate + ATP = (2R)-3-phospho-glyceroyl phosphate + ADP [RHEA:14801]
Step 3 of 5: phosphoglycerate mutase (2,3-diphosphoglycerate-dependent) (EC 5.4.2.11); phosphoglycerate mutase (2,3-diphosphoglycerate-independent) (EC 5.4.2.12). Genes: gpmI (GE300_22300, A0A6L5Z8C4)
  (2R)-2-phosphoglycerate = (2R)-3-phosphoglycerate [RHEA:15901]
Step 4 of 5: phosphopyruvate hydratase (EC 4.2.1.11). Genes: eno (GE300_06315, A0A6L5YY22), eno (GE300_11395, A0A6L5Z0X2)
  (2R)-2-phosphoglycerate = phosphoenolpyruvate + H2O [RHEA:10164]
Step 5 of 5: pyruvate kinase (EC 2.7.1.40). Genes: pyk (GE300_01105, A0A6L5YWG0)
  pyruvate + ATP = phosphoenolpyruvate + ADP + H(+) [RHEA:18157]
